# DNA replication - Gimesia panareensis
KEGG pathway gpn03030
Organism: Gimesia panareensis (Prokaryotes > Bacteria > Planctomycetota > Gimesia)
Projected from a reference pathway through KEGG orthologs, so not all of it need apply to this organism.
Class: Genetic Information Processing > Replication and repair

Genes
* ligA (Pan110_30480): DNA ligase [K01972; EC 6.5.1.2]
* dnaC (Pan110_13020): Replicative DNA helicase [K02314; EC 5.6.2.3]
* dnaG (Pan110_43760): DNA primase [K02316; EC 2.7.7.101]
* polA (Pan110_38560): DNA polymerase I [K02335; EC 2.7.7.7]
* dnaE (Pan110_23660): DNA polymerase III subunit alpha [K02337; EC 2.7.7.7]
* dnaN (Pan110_00030): DNA polymerase III subunit beta [K02338; EC 2.7.7.7]
* Pan110_42730: DNA polymerase III subunit delta [K02340; EC 2.7.7.7]
* dnaX_2 (Pan110_41330): DNA polymerase III subunit tau [K02341; EC 2.7.7.7]
* dnaX_1 (Pan110_26080): DNA polymerase III subunit tau [K02343; EC 2.7.7.7]
* ssb (Pan110_13000): single-strand DNA-binding protein [K03111]
* rnhA_1 (Pan110_41240): Ribonuclease HI [K03469; EC 3.1.26.4]
* Pan110_59330: hypothetical protein [K03470; EC 3.1.26.4]
